Ribosome 30S subunit in Gluconacetobacter diazotrophicus PA1 5 ATCC 49037

Genome GCF_000021325.1 (Alphaproteobacteria); 21 of 21 orthologous groups present.

- RpsA, Ribosomal protein S1 (COG0539): GDIA_RS14640 (WP_012228068.1, 571 aa)
- RpsB, Ribosomal protein S2 (COG0052): GDIA_RS16820 (WP_012554893.1, 260 aa)
- RpsC, Ribosomal protein S3 (COG0092): GDIA_RS14905 (WP_012227948.1, 225 aa)
- RpsD, Ribosomal protein S4 or related protein (COG0522): GDIA_RS02105 (WP_012226043.1, 205 aa)
- RpsE, Ribosomal protein S5 (COG0098): GDIA_RS14960 (WP_012227931.1, 192 aa)
- RpsF, Ribosomal protein S6 (COG0360): GDIA_RS15230 (WP_012227816.1, 161 aa)
- RpsG, Ribosomal protein S7 (COG0049): GDIA_RS14860 (WP_012227965.1, 158 aa)
- RpsH, Ribosomal protein S8 (COG0096): GDIA_RS14945 (WP_012227937.1, 132 aa)
- RpsI, Ribosomal protein S9 (COG0103): GDIA_RS07365 (WP_012223001.1, 166 aa)
- RpsJ, Ribosomal protein S10 (COG0051): GDIA_RS14870 (WP_012227960.1, 102 aa)
- RpsK, Ribosomal protein S11 (COG0100): GDIA_RS14990 (WP_012554693.1, 130 aa)
- RpsL, Ribosomal protein S12 (COG0048): GDIA_RS14855 (WP_003621118.1, 123 aa)
- RpsM, Ribosomal protein S13 (COG0099): GDIA_RS14985 (WP_012227921.1, 125 aa)
- RpsN, Ribosomal protein S14 (COG0199): GDIA_RS14940 (WP_012554692.1, 101 aa)
- RpsO, Ribosomal protein S15P/S13E (COG0184): GDIA_RS10450 (WP_012224615.1, 89 aa)
- RpsP, Ribosomal protein S16 (COG0228): GDIA_RS16445 (WP_012227448.1, 113 aa)
- RpsQ, Ribosomal protein S17 (COG0186): GDIA_RS14920 (WP_012554690.1, 92 aa)
- RpsR, Ribosomal protein S18 (COG0238): GDIA_RS15235 (WP_012227815.1, 91 aa)
- RpsS, Ribosomal protein S19 (COG0185): GDIA_RS14895 (WP_012227950.1, 92 aa)
- RpsT, Ribosomal protein S20 (COG0268): GDIA_RS17890 (WP_012225281.1, 89 aa)
- RpsU, Ribosomal protein S21 (COG0828): GDIA_RS16480 (WP_010506446.1, 67 aa)
